cycloartenol biosynthesis

Organism: Panicum hallii
Source: PhalliiCyc enzyme list, placed on PMN pathways by enzyme name (computationally predicted pathway/genome database)

Reactions in order:
1. (3S)-2,3-epoxy-2,3-dihydrosqualene => cycloartenol (EC 5.4.99.8; CYCLOARTENOL-SYNTHASE-RXN)
   enzyme: cycloartenol synthase, encoded by Pahal.6G071500, Pahal.1G031700

Genes (2): Pahal.6G071500, Pahal.1G031700

Identifier: PWY-8028
Pathway class: Sterol Biosynthesis; Triterpenoid Biosynthesis
Linked pathways: cycloartenol -> ergosterol biosynthesis II; (3S)-2,3-epoxy-2,3-dihydrosqualene -> epoxysqualene biosynthesis
Evidence in the reference record: experimental
References: PMID 18154734

Summary (from the reference record of this pathway):
Oxidosqualene cyclases (OSCs) are among the most conserved sterol bosynthetic enzymes at the sequence level, and homologues have been detected in all species capable of sterol synthesis. There are two main types of sterols-producing OSCs based on the end product of the cyclization: EC 5.4.99.7, lanosterol synthase, which is found in animals, fungi, choanozoa, trypanosomatids, dinoflagellates, and some bacteria such as Methylococcus capsulatus; and EC 5.4.99.8, cycloartenol synthase, which is found in higher plants, red and green algae, amoebozoa, diatoms, euglenids, heterolobosea and some bacteria such as Stigmatella aurantiaca (see cycloartenol biosynthesis) [PMID 12519197, 24596261]. A rare third type is EC 5.4.99.47, parkeol synthase [PMID 21526825]. The reaction catalyzed by OSCs is remarkably complex [PMID 16754609]. The key steps in the cyclization include: 1. Positioning of squalene 2,3-epoxide in a prefolded configuration within the active site. 2. Protonation of the epoxide group by a catalytic acid. 3. Ring formation, during which cation intermediates are stabilized by cation–π interactions with aromatic residues of the active site, followed by migration of the cation out to C20. 4. Skeletal rearrangement via hydride- and methyl-shifts (largely spontaneous) as the proton migrates back to a region of high π-electron density around the B/C rings. 5. Deprotonation by basic residues to quench the final protosteryl cation; the position of the deprotonation determines the OSC product (lanosterol versus cycloartenol). It has been proposed that the ancestral sterol biosynthesis pathway produced cycloartenol as a final product, and that the evolution of the pathway beyond cycloartenol took place only as a result of the rising concentrations of oxygen in the atmosphere following the onset of photosynthesis [PMID 9383366].
